Quorum sensing - Arachidicoccus ginsenosidivorans
KEGG pathway agi02024
Organism: Arachidicoccus ginsenosidivorans (Prokaryotes > Bacteria > Bacteroidota > Arachidicoccus)
Derived from the reference map by orthology, which does not show that the pathway is active here.
Class: Cellular Processes > Cellular community - prokaryotes

## Interactions and regulation (reference wiring, genes placed by orthology)
Oxygen activates FSB73_16420 [ciaH].

## Genes
FSB73_16295: anthranilate synthase component I family protein [K01657; EC 4.1.3.27]
FSB73_16290: aminodeoxychorismate/anthranilate synthase component II [K01658; EC 4.1.3.27]
FSB73_03875: glycosyltransferase [K12990; EC 2.4.1.-]
FSB73_08845: long-chain fatty acid--CoA ligase [K01897; EC 6.2.1.3]
FSB73_16970: glycoside hydrolase family 5 protein [K01218; EC 3.2.1.78]
ribD (FSB73_15015): bifunctional diaminohydroxyphosphoribosylaminopyrimidine deaminase/5-amino-6-(5-phosphoribosylamino)uracil reductase RibD [K11752; EC 3.5.4.26, 1.1.1.193]
FSB73_09935: efflux transporter outer membrane subunit [K18139]
FSB73_04300: efflux transporter outer membrane subunit [K18139]
FSB73_02545: TolC family protein [K18139]
FSB73_16420: HAMP domain-containing histidine kinase [K14982; EC 2.7.13.3]
FSB73_01550: ABC transporter substrate-binding protein [K02035]
FSB73_17220: ABC transporter permease [K02033]
FSB73_11030: ABC transporter permease [K02034]
yidC (FSB73_15890): membrane protein insertase YidC [K03217]
FSB73_12990: protein translocase subunit SecDF [K12257]
secE (FSB73_04055): preprotein translocase subunit SecE [K03073]
secG (FSB73_11180): preprotein translocase subunit SecG [K03075]
secY (FSB73_10665): preprotein translocase subunit SecY [K03076]
yajC (FSB73_18775): preprotein translocase subunit YajC [K03210]
secA (FSB73_14880): preprotein translocase subunit SecA [K03070; EC 7.4.2.8]
ftsY (FSB73_15990): signal recognition particle-docking protein FtsY [K03110]
FSB73_14850: signal recognition particle protein [K03106; EC 3.6.5.4]
FSB73_20260: phospholipase C, phosphocholine-specific [K01114; EC 3.1.4.3]
